Oxidative phosphorylation in Rhodococcus erythropolis PR4

Class: Energy metabolism. Proteins placed by automatic annotation (unreviewed entries).

Member: cytochrome-c oxidase (EC 7.1.1.9). Genes: ctaD (RER_45550, C0ZMK5), ctaD (RER_12280, C0ZSW3), ctaD (RER_23570, C0ZXI0), ctaD (RER_pREL1-02240, Q3L9E6), ctaD (RER_pREL1-01220, Q3L9P8)
  4 Fe(II)-[cytochrome c] + O2 + 8 H(+)(in) = 4 Fe(III)-[cytochrome c] + 2 H2O + 4 H(+)(out) [RHEA:11436]
